Selenocysteinyl-tRNA(Sec) biosynthesis in Aspergillus uvarum CBS 121591

Class: Aminoacyl-tRNA biosynthesis. Proteins placed by automatic annotation (unreviewed entries).

Other members. Genes: BO82DRAFT_353428 (A0A319CEX0), BO82DRAFT_350353 (A0A319E6D2)
